# Pseudomonas libanensis BS2975

Carbohydrate-active enzymes of this genome, by CAZy family (locus or protein name [GenBank protein]).
Taxonomy ID: 75588
Lineage: cellular organisms; Bacteria; Pseudomonadati; Pseudomonadota; Gammaproteobacteria; Pseudomonadales; Pseudomonadaceae; Pseudomonas; Pseudomonas fluorescens group
Glycoside Hydrolases (GH) in 36 proteins; GlycosylTransferases (GT) in 35 proteins; Polysaccharide Lyases (PL) in 2 proteins; Carbohydrate Esterases (CE) in 4 proteins; Auxiliary Activitys (AA) in 1 proteins; Carbohydrate-Binding Modules (CBM) in 7 proteins

GH3
  SAMN04490190_2353 [SDK92373.1]
  SAMN04490190_2523 [SDK95727.1]
GH13
  SAMN04490190_5133 [SDL44040.1]
  SAMN04490190_0853 [SDK64169.1]
  SAMN04490190_1303 [SDK72980.1]
  SAMN04490190_0935 [SDK65852.1]
  SAMN04490190_1304 [SDK72997.1]
GH15
  SAMN04490190_1977 [SDK85813.1]
GH17
  SAMN04490190_2144 [SDK88708.1]
GH18
  SAMN04490190_5954 [SDL59592.1]
GH19
  SAMN04490190_2719 [SDK98900.1]
  SAMN04490190_0916 [SDK65445.1]
GH23
  SAMN04490190_2368 [SDK92642.1]
  SAMN04490190_5137 [SDL44122.1]
  SAMN04490190_2242 [SDK90346.1]
  SAMN04490190_5604 [SDL52994.1]
GH23+CBM50+CBM50
  SAMN04490190_1424 [SDK75026.1]
GH39
  SAMN04490190_1993 [SDK86144.1]
GH50
  SAMN04490190_2588 [SDK96874.1]
GH73
  SAMN04490190_5749 [SDL56037.1]
GH77
  SAMN04490190_0854 [SDK64194.1]
GH102
  SAMN04490190_4448 [SDL31198.1]
GH103
  SAMN04490190_4770 [SDL37334.1]
  SAMN04490190_4778 [SDL37443.1]
GH186
  SAMN04490190_2696 [SDK98623.1]
  SAMN04490190_3566 [SDL14129.1]
GHnc
  SAMN04490190_3721 [SDL17062.1]
  SAMN04490190_1901 [SDK84241.1]
  SAMN04490190_0651 [SDK60426.1]
  SAMN04490190_5497 [SDL50710.1]
  SAMN04490190_4771 [SDL37350.1]
GT2
  SAMN04490190_1150 [SDK69921.1]
  SAMN04490190_2266 [SDK90775.1]
  SAMN04490190_2931 [SDL02524.1]
  SAMN04490190_3501 [SDL13001.1]
  SAMN04490190_3565 [SDL14114.1]
  SAMN04490190_3455 [SDL12186.1]
  SAMN04490190_3813 [SDL18658.1]
  SAMN04490190_1989 [SDK86060.1]
GT2+GH17
  SAMN04490190_2656 [SDK98001.1]
GT4
  SAMN04490190_1994 [SDK86167.1]
  SAMN04490190_3456 [SDL12199.1]
  SAMN04490190_5244 [SDL46002.1]
  SAMN04490190_1992 [SDK86125.1]
  SAMN04490190_1995 [SDK86195.1]
  SAMN04490190_2276 [SDK90938.1]
  SAMN04490190_5035 (fragment) [SDL42099.1]
  SAMN04490190_3466 [SDL12360.1]
GT5
  SAMN04490190_0856 [SDK64244.1]
GT9
  SAMN04490190_3467 [SDL12373.1]
  SAMN04490190_3468 [SDL12398.1]
GT19
  SAMN04490190_2631 [SDK97610.1]
GT28
  SAMN04490190_2974 [SDL03240.1]
GT30
  SAMN04490190_3446 [SDL12042.1]
GT35
  SAMN04490190_3587 [SDL14600.1]
GT51
  SAMN04490190_4966 [SDL40682.1]
  SAMN04490190_3307 [SDL09498.1]
  SAMN04490190_4381 [SDL29887.1]
  SAMN04490190_3530 [SDL13560.1]
GT83
  SAMN04490190_0249 [SDK51437.1]
  SAMN04490190_1153 [SDK69980.1]
GT104
  SAMN04490190_2217 [SDK89881.1]
GT119
  SAMN04490190_2975 [SDL03255.1]
  SAMN04490190_4769 [SDL37314.1]
GT121
  SAMN04490190_3454 [SDL12174.1]
GTnc
  SAMN04490190_1320 [SDK73271.1]
PL5
  SAMN04490190_2937 [SDL02652.1]
PL7
  SAMN04490190_4461 [SDL31458.1]
CE4
  SAMN04490190_5846 [SDL57530.1]
CE4+GH153
  SAMN04490190_3814 [SDL18685.1]
CE9
  SAMN04490190_5146 [SDL44300.1]
CE11
  SAMN04490190_2968 [SDL03140.1]
AA10
  SAMN04490190_5953 [SDL59576.1]
CBM48+GH13
  SAMN04490190_1302 [SDK72959.1]
  SAMN04490190_0855 [SDK64221.1]
  SAMN04490190_0851 [SDK64125.1]
CBM50
  SAMN04490190_3677 [SDL16273.1]
  SAMN04490190_2612 [SDK97269.1]
  SAMN04490190_3419 [SDL11603.1]